Glycerophospholipid metabolism in Roseovarius marisflavi

Class: Membrane lipid metabolism. Proteins placed by automatic annotation (unreviewed entries).

Member: glycerol-3-phosphate dehydrogenase [NAD(P)(+)] (EC 1.1.1.94); glycerol-3-phosphate dehydrogenase (NAD(+)) (EC 1.1.1.8). Genes: gpsA (SAMN05444414_12720, A0A1M7CLB7)
  sn-glycerol 3-phosphate + NAD(+) = dihydroxyacetone phosphate + NADH + H(+) [RHEA:11092]
  sn-glycerol 3-phosphate + NADP(+) = dihydroxyacetone phosphate + NADPH + H(+) [RHEA:11096]
